Purine salvage in Halohasta litchfieldiae tADL

Genome GCF_002788215.1 (Euryarchaeota); 2 of 5 orthologous groups present.

- Apt, Adenine/guanine phosphoribosyltransferases (COG0503; EC 2.4.2.7): HALTADL_RS10245 (WP_089671876.1, 237 aa), HALTADL_RS14425 (WP_089670936.1, 188 aa)
- Hpt1, Hypoxanthine phosphoribosyltransferase (COG2236; EC  2.4.2.8;EC 2.4.2.22): HALTADL_RS05280 (WP_089671300.1, 231 aa)
Not found in this genome: DeoD (COG0813), XapA (COG0005), HptA (COG0634)
